Cell wall organisation > hemicellulose > arabinogalactan > biosynthesis > beta-1,3-arabinofuranosyltransferase (RAY)
Secale cereale, MapMan bin assignment (PLAZA 5.0)

Identifier: 21.2.5.1.4
Parent bin: Cell wall organisation > hemicellulose > arabinogalactan > biosynthesis

Genes assigned to this bin (1):
- GWHGASIY004336
